# Reck
Organism: Drosophila melanogaster

Ligands in cell-cell communication lists:
1. Wnt2 (Protein Wnt-2): listed by FlyPhoneDB2; other; moderate rank; prediction